A KEGG organism pathway
Organism: Thermococcus litoralis (Prokaryotes > Archaea > Methanobacteriota > Thermococcus)
The steps and any description are KEGG's general ones. This genome's genes are matched to them by orthology.

Reaction sequence 1:
1. D-Fructose 6-phosphate => D-Glucosamine 6-phosphate. L-Glutamine + D-Fructose 6-phosphate <=> L-Glutamate + D-Glucosamine 6-phosphate (R00768, EC 2.6.1.16). Catalysed by glutamine---fructose-6-phosphate transaminase (isomerizing): OCC_09878.
2. D-Glucosamine 6-phosphate <=> alpha-D-Glucosamine 1-phosphate. alpha-D-Glucosamine 1-phosphate <=> D-Glucosamine 6-phosphate (R02060, EC 5.4.2.10). Catalysed by phosphoglucosamine mutase: glmM (OCC_11307).
3. alpha-D-Glucosamine 1-phosphate => N-Acetyl-alpha-D-glucosamine 1-phosphate. Acetyl-CoA + alpha-D-Glucosamine 1-phosphate <=> CoA + N-Acetyl-alpha-D-glucosamine 1-phosphate (R05332, EC 2.3.1.157). Catalysed by UDP-N-acetylglucosamine diphosphorylase / glucose-1-phosphate thymidylyltransferase / UDP-N-acetylgalactosamine diphosphorylase / glucosamine-1-phosphate N-acetyltransferase / galactosamine-1-phosphate N-acetyltransferase: OCC_08739.
4. N-Acetyl-alpha-D-glucosamine 1-phosphate => UDP-N-acetyl-alpha-D-glucosamine. UTP + N-Acetyl-alpha-D-glucosamine 1-phosphate <=> Diphosphate + UDP-N-acetyl-alpha-D-glucosamine (R00416, EC 2.7.7.23). Catalysed by UDP-N-acetylglucosamine diphosphorylase / glucose-1-phosphate thymidylyltransferase / UDP-N-acetylgalactosamine diphosphorylase / glucosamine-1-phosphate N-acetyltransferase / galactosamine-1-phosphate N-acetyltransferase: OCC_08739.

Reaction sequence 2:
1. D-Fructose 6-phosphate <=> D-Mannose 6-phosphate. D-Mannose 6-phosphate <=> D-Fructose 6-phosphate (R00772, EC 5.3.1.8). Catalysed by mannose-1-phosphate guanylyltransferase / mannose-6-phosphate isomerase: cpsB (OCC_09686).
2. D-Mannose 6-phosphate <=> D-Mannose 1-phosphate (R01818, EC 5.4.2.8). Catalysed by phosphomannomutase / phosphoglucomutase: OCC_09676.
3. D-Mannose 1-phosphate <=> GDP-mannose. GTP + D-Mannose 1-phosphate <=> Diphosphate + GDP-mannose (R00885, EC 2.7.7.13). Catalysed by mannose-1-phosphate guanylyltransferase: OCC_07811, OCC_11547; mannose-1-phosphate guanylyltransferase / mannose-6-phosphate isomerase: cpsB.

Reaction sequence 3:
1. alpha-D-Galactose => alpha-D-Galactose 1-phosphate. ATP + alpha-D-Galactose <=> ADP + alpha-D-Galactose 1-phosphate (R01092, EC 2.7.1.6). Catalysed by galactokinase: OCC_04460.
2. alpha-D-Galactose 1-phosphate <=> UDP-alpha-D-galactose. UDP-glucose + alpha-D-Galactose 1-phosphate <=> D-Glucose 1-phosphate + UDP-alpha-D-galactose (R00955, EC 2.7.7.12). Catalysed by UDPglucose--hexose-1-phosphate uridylyltransferase: OCC_04440.

Reaction sequence 4 (genes listed for only part of it):
1. D-Fructose 6-phosphate => D-Glucosamine 6-phosphate. Reaction R00768 (OCC_09878), as in step 1 of reaction sequence 1.
2. D-Glucosamine 6-phosphate <=> D-Galactosamine 6-phosphate. Reaction R12220. No gene is listed for this step.
3. D-Galactosamine 6-phosphate <=> alpha-D-Galactosamine 1-phosphate. Reaction R12221. No gene is listed for this step.
4. alpha-D-Galactosamine 1-phosphate => N-Acetyl-alpha-D-galactosamine 1-phosphate. Acetyl-CoA + alpha-D-Galactosamine 1-phosphate <=> CoA + N-Acetyl-alpha-D-galactosamine 1-phosphate (R12242, EC 2.3.1.276). Catalysed by UDP-N-acetylglucosamine diphosphorylase / glucose-1-phosphate thymidylyltransferase / UDP-N-acetylgalactosamine diphosphorylase / glucosamine-1-phosphate N-acetyltransferase / galactosamine-1-phosphate N-acetyltransferase: OCC_08739.
5. N-Acetyl-alpha-D-galactosamine 1-phosphate <=> UDP-N-acetyl-D-galactosamine. UTP + N-Acetyl-alpha-D-galactosamine 1-phosphate <=> Diphosphate + UDP-N-acetyl-D-galactosamine (R10183, EC 2.7.7.83). Catalysed by UDP-N-acetylglucosamine diphosphorylase / glucose-1-phosphate thymidylyltransferase / UDP-N-acetylgalactosamine diphosphorylase / glucosamine-1-phosphate N-acetyltransferase / galactosamine-1-phosphate N-acetyltransferase: OCC_08739.

Reaction sequence 5 (genes listed for only part of it):
1. alpha-D-Glucose => alpha-D-Glucose 6-phosphate. Reaction R01786 or R02189. No gene is listed for this step.
2. alpha-D-Glucose 6-phosphate <=> D-Glucose 1-phosphate. D-Glucose 1-phosphate <=> alpha-D-Glucose 6-phosphate (R00959, EC 5.4.2.2). Catalysed by phosphomannomutase / phosphoglucomutase: OCC_09676.
3. D-Glucose 1-phosphate <=> UDP-glucose. UTP + D-Glucose 1-phosphate <=> Diphosphate + UDP-glucose (R00289, EC 2.7.7.9). Catalysed by UTP--glucose-1-phosphate uridylyltransferase: OCC_01449.

Reaction sequence 6 (genes listed for only part of it):
1. UDP-glucose => UDP-glucuronate. UDP-glucose + H2O + 2 NAD+ <=> UDP-glucuronate + 2 NADH + 2 H+ (R00286, EC 1.1.1.22). Catalysed by UDPglucose 6-dehydrogenase: OCC_01454.
2. UDP-glucuronate => UDP-D-xylose. UDP-glucuronate <=> UDP-D-xylose + CO2 (R01384, EC 4.1.1.35). Catalysed by UDP-glucuronate decarboxylase: OCC_01444.
3. UDP-D-xylose <=> UDP-L-arabinose. Reaction R01473. No gene is listed for this step.

Further reactions:
- UDP-glucose <=> UDP-alpha-D-galactose (R00291, EC 5.1.3.2). Catalysed by UDP-glucose 4-epimerase: OCC_01469.
- UDP-N-acetyl-alpha-D-glucosamine <=> UDP-N-acetyl-D-mannosamine (R00420, EC 5.1.3.14). Catalysed by UDP-N-acetylglucosamine 2-epimerase (non-hydrolysing): OCC_01734.
- alpha-D-Glucose 6-phosphate <=> beta-D-Fructose 6-phosphate (R02740, EC 5.3.1.9). Catalysed by glucose-6-phosphate isomerase, archaeal: OCC_02282.
- alpha-D-Glucose 6-phosphate <=> D-Fructose 6-phosphate (R13199, EC 5.3.1.9). Catalysed by glucose-6-phosphate isomerase, archaeal: OCC_02282.
- D-Glucose 1-phosphate => dTDP-glucose. dTTP + D-Glucose 1-phosphate <=> Diphosphate + dTDP-glucose (R02328, EC 2.7.7.24). Catalysed by glucose-1-phosphate thymidylyltransferase: OCC_01464; UDP-N-acetylglucosamine diphosphorylase / glucose-1-phosphate thymidylyltransferase / UDP-N-acetylgalactosamine diphosphorylase / glucosamine-1-phosphate N-acetyltransferase / galactosamine-1-phosphate N-acetyltransferase: OCC_08739.
- D-Fructose => D-Fructose 6-phosphate. ATP + D-Fructose <=> ADP + D-Fructose 6-phosphate (R00760, EC 2.7.1.4). Catalysed by fructokinase: OCC_03567.

Name of this pathway: Amino sugar and nucleotide sugar metabolism - Thermococcus litoralis
KEGG pathway tlt00520
Class: Metabolism > Glycan biosynthesis and metabolism

Modules complete in this genome:
- UDP-Gal biosynthesis, Gal => UDP-Gal (M00554)
- UDP-GlcNAc biosynthesis, prokaryotes, Fru-6P => UDP-GlcNAc (M00909)
- GDP-Man biosynthesis, Fru-6P => GDP-Man (M01000)
